Pyruvate metabolism in Paraburkholderia fungorum
Subsystem of Paraburkholderia_fungorum_MAG_03__testmultiplegenomes_RAST_fbamodel_SEED_model (TheMEMOLab/SalmonMicrobialGenomeAtlas_SMGA), a genome-scale metabolic model of Paraburkholderia fungorum. It holds 10 reactions and 13 genes.
The model file names no subsystems; reactions are grouped by the subsystem or pathway that their identifiers have in BiGG, VMH, KEGG or MetaCyc, so a group may be only a fragment of its pathway.

1. phosphate oxaloacetate carboxy lyase adding phosphatephosphoenolpyruvate forming, EC 4.1.1.31
   Phosphate + Oxaloacetate + H+ ⇌ H2O + CO2 + Phosphoenolpyruvate  (cytosol_0)
   Genes: Paraburkholderia_fungorum_MAG_03__testmultiplegenomes.RAST.CDS.2170

2. S Lactoylglutathione hydrolase, EC 3.1.2.6
   H2O + (R)-S-Lactoylglutathione → GSH + H+ + D-Lactate  (cytosol_0)
   Genes: Paraburkholderia_fungorum_MAG_03__testmultiplegenomes.RAST.CDS.3179

3. S Lactoylglutathione methylglyoxal lyase isomerizing, EC 4.4.1.5
   (R)-S-Lactoylglutathione ⇌ GSH + 2-Oxopropanal  (cytosol_0)
   Genes: Paraburkholderia_fungorum_MAG_03__testmultiplegenomes.RAST.CDS.2207 or Paraburkholderia_fungorum_MAG_03__testmultiplegenomes.RAST.CDS.852

4. Lactaldehyde NAD plus oxidoreductase, EC 1.1.1.21, 1.1.1.78, 1.1.1.79
   NAD + D-Lactaldehyde ⇌ NADH + H+ + 2-Oxopropanal  (cytosol_0)
   Genes: Paraburkholderia_fungorum_MAG_03__testmultiplegenomes.RAST.CDS.3117 or Paraburkholderia_fungorum_MAG_03__testmultiplegenomes.RAST.CDS.3117

5. Lactate ferricytochrome c 2 oxidoreductase, EC 1.1.2.4
   2 Cytochrome c3+ + D-Lactate ⇌ Pyruvate + 2 H+ + 2 Cytochrome c2+  (cytosol_0)
   Genes: Paraburkholderia_fungorum_MAG_03__testmultiplegenomes.RAST.CDS.806

6. (S)-Lactate:ferricytochrome-c 2-oxidoreductase, EC 1.1.2.3
   Pyruvate + 2 H+ + 2 Cytochrome c2+ → 2 Cytochrome c3+ + L-Lactate  (cytosol_0)
   Genes: Paraburkholderia_fungorum_MAG_03__testmultiplegenomes.RAST.CDS.5175

7. (S)-lactaldehyde:NAD+ oxidoreductase, EC 1.2.1.-, 1.2.1.21, 1.2.1.22
   H2O + NAD + L-Lactaldehyde ⇌ NADH + 2 H+ + L-Lactate  (cytosol_0)
   Genes: Paraburkholderia_fungorum_MAG_03__testmultiplegenomes.RAST.CDS.6595

8. acetyl CoA glyoxylate C acetyltransferase thioester hydrolysing carboxymethyl forming, EC 2.3.3.9, 4.1.3.2
   H2O + Acetyl-CoA + Glyoxalate → CoA + H+ + L-Malate  (cytosol_0)
   Genes: Paraburkholderia_fungorum_MAG_03__testmultiplegenomes.RAST.CDS.488

9. (S)-Malate:NADP+ oxidoreductase(oxaloacetate-decarboxylating), EC 1.1.1.40
   NADP + L-Malate → NADPH + CO2 + Pyruvate  (cytosol_0)
   Genes: Paraburkholderia_fungorum_MAG_03__testmultiplegenomes.RAST.CDS.1304 or Paraburkholderia_fungorum_MAG_03__testmultiplegenomes.RAST.CDS.4759 or Paraburkholderia_fungorum_MAG_03__testmultiplegenomes.RAST.CDS.3867

10. Acetyl phosphate phosphohydrolase, EC 3.6.1.7
   H2O + Acetylphosphate → Phosphate + Acetate + H+  (cytosol_0)
   Genes: Paraburkholderia_fungorum_MAG_03__testmultiplegenomes.RAST.CDS.6383